Organism: Tuber melanosporum Mel28. Proteins placed by automatic annotation (unreviewed entries).

Sub-pathway: allantoate from (S)-allantoin
Step 1 of 1: allantoinase (EC 3.5.2.5). Genes: GSTUM_00000283001 (D5G572)
  (S)-allantoin + H2O = allantoate + H(+) [RHEA:17029]

Pathway: (S)-allantoin degradation (nitrogen metabolism) in Tuber melanosporum Mel28.
